Organism: Oceanicoccus sagamiensis. Proteins placed by automatic annotation (unreviewed entries).

Sub-pathway: CoA from (R)-pantothenate
Step 1 of 5: pantothenate kinase (EC 2.7.1.33). Genes: coaX (BST96_10085, A0A1X9NBM0)
  (R)-pantothenate + ATP = (R)-4'-phosphopantothenate + ADP + H(+) [RHEA:16373]
Step 3 of 5: phosphopantothenoylcysteine decarboxylase (EC 4.1.1.36); phosphopantothenate--cysteine ligase (CTP) (EC 6.3.2.5). Genes: coaBC (BST96_08600, A0A1X9NCM5)
  N-[(R)-4-phosphopantothenoyl]-L-cysteine + H(+) = (R)-4'-phosphopantetheine + CO2 [RHEA:16793]
  (R)-4'-phosphopantothenate + L-cysteine + CTP = N-[(R)-4-phosphopantothenoyl]-L-cysteine + CMP + diphosphate + H(+) [RHEA:19397]
Step 4 of 5: pantetheine-phosphate adenylyltransferase (EC 2.7.7.3). Genes: coaD (BST96_08640, A0A1X9NF69)
  (R)-4'-phosphopantetheine + ATP + H(+) = 3'-dephospho-CoA + diphosphate [RHEA:19801]
Step 5 of 5: dephospho-CoA kinase (EC 2.7.1.24). Genes: coaE (BST96_02270, A0A1X9N7C3)
  3'-dephospho-CoA + ATP = ADP + CoA + H(+) [RHEA:18245]

Pathway: coenzyme A biosynthesis (cofactor biosynthesis) in Oceanicoccus sagamiensis.
